One subsystem of EMBL GEMs Mycobacterium triplex DSM 44626, a genome-scale metabolic model of Mycobacterium triplex DSM 44626: 19 reactions and 9 genes.
The model file names no subsystems; reactions are grouped by the subsystem or pathway that their identifiers have in BiGG, VMH, KEGG or MetaCyc, so a group may be only a fragment of its pathway.

- 3 H+ + (S)-Methylmalonyl-CoA + 2 Nicotinamide adenine dinucleotide phosphate - reduced + Arachidic acid => CO2 + Coenzyme A + H2O + 2 Nicotinamide adenine dinucleotide phosphate + Methyl behenic acid in the cytosol. FASm220, encoded by WP_084163364.1.
- 3 H+ + (S)-Methylmalonyl-CoA + 2 Nicotinamide adenine dinucleotide phosphate - reduced + Methyl behenic acid => CO2 + Coenzyme A + H2O + 2 Nicotinamide adenine dinucleotide phosphate + Dimethyl lignoceric acid in the cytosol. FASm240, encoded by WP_084163364.1.
- 3 H+ + (S)-Methylmalonyl-CoA + 2 Nicotinamide adenine dinucleotide phosphate - reduced + Dimethyl lignoceric acid => CO2 + Coenzyme A + H2O + 2 Nicotinamide adenine dinucleotide phosphate + Tri-methyl hexacosanoate in the cytosol. FASm260, encoded by WP_084163364.1.
- 3 H+ + (S)-Methylmalonyl-CoA + 2 Nicotinamide adenine dinucleotide phosphate - reduced + Tri-methyl hexacosanoate => CO2 + Coenzyme A + H2O + 2 Nicotinamide adenine dinucleotide phosphate + Tetra-methyl octacosanoate in the cytosol. FASm280, encoded by WP_084163364.1.
- 2 H+ + 2 Tetra-methyl octacosanoate + Phthiocerol A => 2 H2O + Phthiocerol dimycocerosate A (Mtb) in the cytosol. PDIMAS, encoded by WP_084163464.1.
- 2 H+ + 2 Tetra-methyl octacosanoate + Phenolphtiocerol => 2 H2O + Phenol phthiocerol dimycocerosate (Mtb) in the cytosol. PPDIMAS, encoded by WP_084163464.1.
- 4-Hydroxybenzoate + Acyl carrier protein + ATP => AMP + Diphosphate + 4-hydroxybenzoyl ACP in the cytosol. AACPS11, no gene assigned.
- 24 H+ + 8 Malonyl-[acyl-carrier protein] + 16 Nicotinamide adenine dinucleotide phosphate - reduced + 4-hydroxybenzoyl ACP => 8 Acyl carrier protein + 8 CO2 + 8 H2O + 16 Nicotinamide adenine dinucleotide phosphate + Phenol palmitic acid ACP in the cytosol. FASPHDCA, no gene assigned.
- Acyl carrier protein + Arachidyl coenzyme A <=> Coenzyme A + Eicosanoyl-ACP (n-C20:0) in the cytosol. ARACHTA, no gene assigned.
- 14 H+ + 2 Malonyl-CoA + 2 (S)-Methylmalonyl-CoA + 10 Nicotinamide adenine dinucleotide phosphate - reduced + Eicosanoyl-ACP (n-C20:0) => 2 CO2 + 4 Coenzyme A + 5 H2O + 10 Nicotinamide adenine dinucleotide phosphate + Phthiocerol precursor bound ACP in the cytosol. PREPTHS, encoded by WP_036466985.1 and WP_036467983.1 and WP_036467984.1 and WP_036467986.1 and WP_036467988.1.
- H2O + Phthiocerol precursor bound ACP => Acyl carrier protein + H+ + Phthiocerol precursor in the cytosol. PREPHACPH, encoded by WP_036467990.1.
- Acyl carrier protein + Phthiocerol precursor bound coenzyme A <=> Coenzyme A + Phthiocerol precursor bound ACP in the cytosol. PREPTTA, no gene assigned.
- ATP + Coenzyme A + Phthiocerol precursor => AMP + Diphosphate + Phthiocerol precursor bound coenzyme A in the cytosol. FACOALPREPH, encoded by WP_036467973.1.
- H+ + Phthiocerol precursor => CO2 + Phthiodolone in the cytosol. PHTHDLS, no gene assigned.
- S-Adenosyl-L-methionine + Nicotinamide adenine dinucleotide phosphate - reduced + Phthiodolone => S-Adenosyl-L-homocysteine + Nicotinamide adenine dinucleotide phosphate + Phthiocerol A in the cytosol. PHTHS, no gene assigned.
- 14 H+ + 2 Malonyl-CoA + 2 (S)-Methylmalonyl-CoA + 10 Nicotinamide adenine dinucleotide phosphate - reduced + Phenol palmitic acid ACP => 2 CO2 + 4 Coenzyme A + 5 H2O + 10 Nicotinamide adenine dinucleotide phosphate + Phenolic phthiocerol precursor bound ACP in the cytosol. PREPTHS2, encoded by WP_036466985.1 and WP_036467983.1 and WP_036467984.1 and WP_036467986.1 and WP_036467988.1.
- H2O + Phenolic phthiocerol precursor bound ACP => Acyl carrier protein + H+ + Phenolic phthiocerol precursor in the cytosol. PREPPACPH, encoded by WP_036467990.1.
- H+ + Phenolic phthiocerol precursor => CO2 + Phenolic phthiodiolone in the cytosol. PHTHDLS2, no gene assigned.
- S-Adenosyl-L-methionine + Nicotinamide adenine dinucleotide phosphate - reduced + Phenolic phthiodiolone => S-Adenosyl-L-homocysteine + Nicotinamide adenine dinucleotide phosphate + Phenolphtiocerol in the cytosol. PHTHS2, no gene assigned.

Subsystem: Membrane Metabolism